Organism: Cellulomonas denverensis. Proteins placed by automatic annotation (unreviewed entries).

Sub-pathway: L-glutamate 5-semialdehyde from L-glutamate
Step 1 of 2: glutamate 5-kinase (EC 2.7.2.11). Genes: proB (HGA03_16090, A0A7X6R0G8)
  L-glutamate + ATP = L-glutamyl 5-phosphate + ADP [RHEA:14877]
Step 2 of 2: glutamate-5-semialdehyde dehydrogenase (EC 1.2.1.41). Genes: proA (HGA03_16125, A0A7X6KXZ7)
  L-glutamate 5-semialdehyde + phosphate + NADP(+) = L-glutamyl 5-phosphate + NADPH + H(+) [RHEA:19541]

Sub-pathway: L-proline from L-glutamate 5-semialdehyde
Step 1 of 1: pyrroline-5-carboxylate reductase (EC 1.5.1.2). Genes: proC (HGA03_03225, A0A7X6KSV1)
  L-proline + NAD(+) = (S)-1-pyrroline-5-carboxylate + NADH + 2 H(+) [RHEA:14105]
  L-proline + NADP(+) = (S)-1-pyrroline-5-carboxylate + NADPH + 2 H(+) [RHEA:14109]

Not placed at a step:
Other members. Genes: rocD (HGA03_01450, A0A7X6QXQ8)

Pathway: L-proline biosynthesis (amino-acid biosynthesis) in Cellulomonas denverensis.
